Pathway: Relaxin signaling pathway - Mastomys coucha (southern multimammate mouse)
KEGG pathway mcoc04926
Organism: Mastomys coucha (southern multimammate mouse) (Eukaryotes > Animals > Mammals > Rodents)
Derived from the reference map by orthology, which does not show that the pathway is active here.
Class: Organismal Systems > Endocrine system

Human relaxin-2 ("relaxin"), originally identified as a peptidic hormone of pregnancy, is now known to exert a range of pleiotropic effects including vasodilatory, anti-fibrotic and angiogenic effects in both males and females. It belongs to the so-called relaxin peptide family which includes the insulin-like peptides INSL3 and INSL5, and relaxin-3 (H3) as well as relaxin. INSL3 has clearly defined specialist roles in male and female reproduction, relaxin-3 is primarily a neuropeptide involved in stress and metabolic control, and INSL5 is widely distributed particularly in the gastrointestinal tract. These members of relaxin peptide family exert such effects binding to different kinds of receptors, classified as relaxin family peptide (RXFP) receptors: RXFP1, RXFP2, RXFP3, and RXFP4. These G protein-coupled receptors predominantly bind relaxin, INSL3, relaxin-3, and INSL-5, respectively. RXFP1 activates a wide spectrum of signaling pathways to generate second messengers that include cAMP and nitric oxide, whereas RXFP2 activates a subset of these pathways. Both RXFP3 and RXFP4 inhibit cAMP production, and RXFP3 activate MAP kinases.

[Interactions and regulation (reference wiring, genes placed by orthology)]
- 116101138 [RLN1_2] activates Rxfp1.
- Rxfp1 binds Gnao1, 116091495 [GNAS]/116091496 [GNAS] and Gnai2/Gnai3/116097497 [GNAI].
- Gnao1 inhibits Adcy5.
- Gnao1 binds Gnb1 group (Gnb1, Gnb2, Gnb3, Gnb4, Gnb5, Gng2, Gng3, Gng4, Gng5, Gng7, Gng8, Gng10, Gng11, Gng14, Gng12, Gng13, Gngt1, Gngt2).
- Adcy5 activates 3',5'-Cyclic AMP.
- 3',5'-Cyclic AMP activates Prkaca/Prkacb.
- Prkaca/Prkacb activates Creb1 group (Creb1, Atf2, Atf4, Creb3l3, Creb3l1, Creb3l4, Creb3, Creb3l2, Creb5, Atf6b) and Nfkbia by phosphorylation.
- Creb1 group induces expression of Vegfb group (Vegfb, Vegfc, Vegfd, 116074720 [VEGFA]).
- Nfkbia dissociates from Nfkb1/Rela.
- Nfkb1/Rela induces expression of Vegfb group, Nos2 and Mmp2/Mmp9.
- Gnb1 group activates Pik3cb group (Pik3cb, Pik3ca, Pik3cd, Pik3r2, Pik3r1, Pik3r3).
- Pik3cb group activates Phosphatidylinositol-3,4,5-trisphosphate.
- Pik3cb group indirectly activates Raf1.
- Phosphatidylinositol-3,4,5-trisphosphate activates Akt1/Akt2/Akt3 and Prkcz.
- Prkcz indirectly activates Adcy5.
- Akt1/Akt2/Akt3 activates Nos3 by phosphorylation.
- Nos3 activates Nitric oxide.
- Nitric oxide indirectly induces expression of 116072562 [MMP1]/116072563 [MMP1], Mmp9, Mmp2 and Mmp13.
- Nitric oxide inhibits Smad2.
- Smad2 induces expression of Acta2 and Col1a1 group (Col1a1, Col1a2, Col3a1, Col4a2, Col4a1, Col4a4, Col4a3, Col4a6, Col4a5).
- Raf1 activates Map2k1/Map2k2 by phosphorylation.
- Map2k1/Map2k2 activates Mapk6/Mapk1/Mapk3 by phosphorylation.
- Mapk6/Mapk1/Mapk3 indirectly induces expression of Vegfb group, Mmp2/Mmp9 and Nos1.
- 116091495 [GNAS]/116091496 [GNAS] activates Adcy5.
- 116091495 [GNAS]/116091496 [GNAS] binds Gnb1 group.
- Gnai2/Gnai3/116097497 [GNAI] binds Gnb1 group.
- Mmp2 activates Edn1.
- Edn1 activates Ednrb.
- Ednrb binds Gnao1 and Gnai2/Gnai3/116097497 [GNAI].
- Mmp9 activates Edn1.
- Nos1 activates Nitric oxide.
- Nos2 activates Nitric oxide.
- Tgfb1 activates the complex of Tgfbr1 + Tgfbr2.
- The complex of Tgfbr1 + Tgfbr2 activates Smad2.
- 116101138 [RLN1_2] activates Rxfp2.
- Rxfp2 binds Gnao1 and 116091495 [GNAS]/116091496 [GNAS].
- Gnao1 inhibits Adcy1 group (Adcy1, Adcy2, Adcy3, Adcy4, Adcy5, Adcy6, Adcy7, Adcy8, Adcy9).
- Adcy1 group activates 3',5'-Cyclic AMP.
- 116091495 [GNAS]/116091496 [GNAS] activates Adcy1 group.
- Insl3 activates Rxfp2.
- Rln3 activates Rxfp3.
- Rxfp3 binds Gnao1, Gnai2/Gnai3/116097497 [GNAI] and Arrb2/Arrb1.
- Rxfp3 indirectly activates Egfr.
- Gnb1 group activates Plcb2 group (Plcb2, Plcb1, Plcb4, Plcb3).
- Plcb2 group indirectly activates Prkca.
- Prkca indirectly activates Nfkbia.
- Prkca activates Map2k4/Map2k7 and Kras/Nras.
- Kras/Nras activates Raf1.
- Mapk6/Mapk1/Mapk3 activates Jun/Fos.
- Map2k4/Map2k7 activates Mapk13 group (Mapk13, Mapk14, Mapk11, Mapk12) and Mapk10/Mapk9/Mapk8 by phosphorylation.
- Mapk10/Mapk9/Mapk8 activates Jun/Fos by phosphorylation.
- Mapk13 group activates Jun/Fos by phosphorylation.
- Pik3cb group activates Src.
- Src activates Shc1 group (Shc1, Shc2, Shc3, Shc4).
- Shc1 group activates Sos1/Sos2.
- Sos1/Sos2 activates Kras/Nras.
- Gnai2/Gnai3/116097497 [GNAI] inhibits Adcy1 group.
- Egfr activates Grb2.
- Grb2 activates Shc1 group.
- Insl5 activates Rxfp4.
- Rxfp4 binds Gnao1, Gnai2/Gnai3/116097497 [GNAI] and Gna15.
- Gna15 activates Plcb2 group.
- Plcb2 group activates D-myo-Inositol 1,4,5-trisphosphate and Diacylglycerol.

[Genes]
- Pik3cb (116073929): phosphatidylinositol 4,5-bisphosphate 3-kinase catalytic subunit beta isoform isoform X1 [K00922; EC 2.7.1.153]
- Pik3ca (116095058): phosphatidylinositol 4,5-bisphosphate 3-kinase catalytic subunit alpha isoform isoform X1 [K00922; EC 2.7.1.153]
- Pik3cd (116097037): phosphatidylinositol 4,5-bisphosphate 3-kinase catalytic subunit delta isoform isoform X1 [K00922; EC 2.7.1.153]
- 116072562: interstitial collagenase B-like [K01388; EC 3.4.24.7]
- 116072563: interstitial collagenase A-like [K01388; EC 3.4.24.7]
- Mmp2 (116069868): 72 kDa type IV collagenase [K01398; EC 3.4.24.24]
- Mmp9 (116092533): matrix metalloproteinase-9 [K01403; EC 3.4.24.35]
- Nfkb1 (116093825): nuclear factor NF-kappa-B p105 subunit isoform X1 [K02580]
- Pik3r2 (116069491): phosphatidylinositol 3-kinase regulatory subunit beta [K02649]
- Pik3r1 (116083721): phosphatidylinositol 3-kinase regulatory subunit alpha isoform X1 [K02649]
- Pik3r3 (116096465): phosphatidylinositol 3-kinase regulatory subunit gamma isoform X1 [K02649]
- Prkca (116076783): protein kinase C alpha type isoform X1 [K02677; EC 2.7.11.13]
- Sos1 (116080813): son of sevenless homolog 1 [K03099]
- Sos2 (116080934): son of sevenless homolog 2 isoform X1 [K03099]
- Ednrb (116084570): endothelin receptor type B [K04198]
- Rxfp1 (116094075): relaxin family peptide receptor 1 [K04306]
- Rxfp2 (116068812): relaxin family peptide receptor 2 [K04307]
- Prkaca (116069698): cAMP-dependent protein kinase catalytic subunit alpha isoform X1 [K04345; EC 2.7.11.11]
- Prkacb (116093928): cAMP-dependent protein kinase catalytic subunit beta isoform X1 [K04345; EC 2.7.11.11]
- Gng14 (116069754): putative guanine nucleotide-binding protein G(I)/G(S)/G(O) subunit gamma-14 [K04347]
- Gng12 (116099017): guanine nucleotide-binding protein G(I)/G(S)/G(O) subunit gamma-12 [K04347]
- Egfr (116071392): epidermal growth factor receptor [K04361; EC 2.7.10.1]
- Grb2 (116076719): growth factor receptor-bound protein 2 [K04364]
- Raf1 (116099433): RAF proto-oncogene serine/threonine-protein kinase isoform X1 [K04366; EC 2.7.11.1]
- Map2k1 (116073764): dual specificity mitogen-activated protein kinase kinase 1 [K04368; EC 2.7.12.2]
- Map2k2 (116076013): dual specificity mitogen-activated protein kinase kinase 2 isoform X1 [K04369; EC 2.7.12.2]
- Mapk6 (116073648): mitogen-activated protein kinase 6 [K04371; EC 2.7.11.24]
- Mapk1 (116085641): mitogen-activated protein kinase 1 [K04371; EC 2.7.11.24]
- Mapk3 (116102969): mitogen-activated protein kinase 3 [K04371; EC 2.7.11.24]
- Atf4 (116076129): cyclic AMP-dependent transcription factor ATF-4 [K04374]
- Fos (116080518): proto-oncogene c-Fos [K04379]
- Tgfbr2 (116073579): TGF-beta receptor type-2 isoform X1 [K04388; EC 2.7.11.30]
- Map2k4 (116079018): dual specificity mitogen-activated protein kinase kinase 4 isoform X1 [K04430; EC 2.7.12.2]
- Map2k7 (116068848): dual specificity mitogen-activated protein kinase kinase 7 isoform X1 [K04431; EC 2.7.12.2]
- Arrb2 (116077020): beta-arrestin-2 isoform X1 [K04439]
- Arrb1 (116102626): beta-arrestin-1 isoform X1 [K04439]
- Mapk10 (116067982): mitogen-activated protein kinase 10 isoform X1 [K04440; EC 2.7.11.24]
- Mapk9 (116076765): mitogen-activated protein kinase 9 isoform X1 [K04440; EC 2.7.11.24]
- Mapk8 (116085336): mitogen-activated protein kinase 8 isoform X1 [K04440; EC 2.7.11.24]
- Mapk13 (116075101): mitogen-activated protein kinase 13 [K04441; EC 2.7.11.24]
- Mapk14 (116075516): mitogen-activated protein kinase 14 isoform X1 [K04441; EC 2.7.11.24]
- Mapk11 (116077765): mitogen-activated protein kinase 11 isoform X1 [K04441; EC 2.7.11.24]
- Mapk12 (116077791): mitogen-activated protein kinase 12 isoform X1 [K04441; EC 2.7.11.24]
- Jun (116096245): transcription factor AP-1 [K04448]
- Atf2 (116091666): cyclic AMP-dependent transcription factor ATF-2 [K04450]
- Akt1 (116079779): RAC-alpha serine/threonine-protein kinase [K04456; EC 2.7.11.1]
- Akt2 (116101889): RAC-beta serine/threonine-protein kinase [K04456; EC 2.7.11.1]
- Akt3 (116104026): RAC-gamma serine/threonine-protein kinase isoform X1 [K04456; EC 2.7.11.1]
- Smad2 (116087365): mothers against decapentaplegic homolog 2 isoform X1 [K04500]
- Gnao1 (116069889): guanine nucleotide-binding protein G(o) subunit alpha isoform X1 [K04534]
- Gnb1 (116097142): guanine nucleotide-binding protein G(I)/G(S)/G(T) subunit beta-1 [K04536]
- Gnb2 (116068597): guanine nucleotide-binding protein G(I)/G(S)/G(T) subunit beta-2 [K04537]
- Gnb4 (116095064): guanine nucleotide-binding protein subunit beta-4 [K04538]
- Gnb5 (116073026): guanine nucleotide-binding protein subunit beta-5 [K04539]
- Gng3 (116103521): guanine nucleotide-binding protein G(I)/G(S)/G(O) subunit gamma-3 [K04540]
- Gng4 (116082206): guanine nucleotide-binding protein G(I)/G(S)/G(O) subunit gamma-4 [K04541]
- Gng5 (116093923): guanine nucleotide-binding protein G(I)/G(S)/G(O) subunit gamma-5 [K04542]
- Gng7 (116076327): guanine nucleotide-binding protein G(I)/G(S)/G(O) subunit gamma-7 [K04543]
- Gng8 (116101712): guanine nucleotide-binding protein G(I)/G(S)/G(O) subunit gamma-8 [K04544]
- Gng10 (116096080): guanine nucleotide-binding protein G(I)/G(S)/G(O) subunit gamma-10 [K04545]
- Gng11 (116098540): guanine nucleotide-binding protein G(I)/G(S)/G(O) subunit gamma-11 [K04546]
- Gng13 (116078416): guanine nucleotide-binding protein G(I)/G(S)/G(O) subunit gamma-13 [K04547]
- Gngt1 (116097985): guanine nucleotide-binding protein G(T) subunit gamma-T1 [K04548]
- Gngt2 (116078231): guanine nucleotide-binding protein G(I)/G(S)/G(O) subunit gamma-T2 [K04549]
- Gnai2 (116072321): guanine nucleotide-binding protein G(i) subunit alpha-2 [K04630]
- Gnai3 (116093617): guanine nucleotide-binding protein G(i) subunit alpha [K04630]
- 116097497: guanine nucleotide-binding protein G(i) subunit alpha-1 [K04630]
- 116091495: guanine nucleotide-binding protein G(s) subunit alpha isoforms short isoform X1 [K04632]
- 116091496: neuroendocrine secretory protein 55 [K04632]
- Gna15 (116075891): guanine nucleotide-binding protein subunit alpha-15 isoform X1 [K04637]
- Tgfbr1 (116095983): TGF-beta receptor type-1 isoform X1 [K04674; EC 2.7.11.30]
- Nfkbia (116080443): NF-kappa-B inhibitor alpha [K04734]
- Rela (116103403): transcription factor p65 isoform X1 [K04735]
- 116074720: vascular endothelial growth factor A [K05448]
- Vegfc (116069284): vascular endothelial growth factor C [K05449]
- Vegfd (116090438): vascular endothelial growth factor D isoform X1 [K05449]
- Src (116091289): proto-oncogene tyrosine-protein kinase Src isoform X1 [K05704; EC 2.7.10.2]
- Plcb2 (116090695): 1-phosphatidylinositol 4,5-bisphosphate phosphodiesterase beta-2 isoform X1 [K05858; EC 3.1.4.11]
- Plcb1 (116090998): 1-phosphatidylinositol 4,5-bisphosphate phosphodiesterase beta-1 isoform X1 [K05858; EC 3.1.4.11]
- Plcb4 (116090999): 1-phosphatidylinositol 4,5-bisphosphate phosphodiesterase beta-4 isoform X1 [K05858; EC 3.1.4.11]
- Plcb3 (116103465): 1-phosphatidylinositol 4,5-bisphosphate phosphodiesterase beta-3 [K05858; EC 3.1.4.11]
- Creb1 (116088513): cyclic AMP-responsive element-binding protein 1 isoform X1 [K05870]
- Col1a1 (116078726): collagen alpha-1(I) chain [K06236]
- Col1a2 (116098542): collagen alpha-2(I) chain [K06236]
- Col4a2 (116068903): collagen alpha-2(IV) chain [K06237]
- Col4a1 (116068904): collagen alpha-1(IV) chain [K06237]
- Col4a4 (116088649): collagen alpha-4(IV) chain isoform X1 [K06237]
- Col4a3 (116088650): collagen alpha-3(IV) chain isoform X1 [K06237]
- Col4a6 (116089039): collagen alpha-6(IV) chain isoform X1 [K06237]
- Col4a5 (116096167): collagen alpha-5(IV) chain [K06237]
- Shc1 (116093178): SHC-transforming protein 1 isoform X1 [K06279]
- Gnb3 (116099581): guanine nucleotide-binding protein G(I)/G(S)/G(T) subunit beta-3 isoform X1 [K07825]
- Gng2 (116085348): guanine nucleotide-binding protein G(I)/G(S)/G(O) subunit gamma-2 [K07826]
- Kras (116099791): GTPase KRas isoform X1 [K07827]
- Nras (116093530): GTPase NRas [K07828]
- Mmp13 (116072138): matrix metalloproteinase-13 (collagenase 3) [K07994; EC 3.4.24.-]
- Adcy1 (116069116): adenylate cyclase type 1 [K08041; EC 4.6.1.1]
- Adcy2 (116083593): adenylate cyclase type 2 isoform X1 [K08042; EC 4.6.1.1]
- Adcy3 (116079663): adenylate cyclase type 3 isoform X1 [K08043; EC 4.6.1.1]
- Adcy4 (116084111): adenylate cyclase type 4 isoform X1 [K08044; EC 4.6.1.1]
- Adcy5 (116085856): adenylate cyclase type 5 [K08045; EC 4.6.1.1]
- Adcy6 (116079067): adenylate cyclase type 6 [K08046; EC 4.6.1.1]
- Adcy7 (116069817): adenylate cyclase type 7 isoform X1 [K08047; EC 4.6.1.1]
- Adcy8 (116082049): adenylate cyclase type 8 isoform X1 [K08048; EC 4.6.1.1]
- Adcy9 (116084214): adenylate cyclase type 9 isoform X1 [K08049; EC 4.6.1.1]
- Rxfp3 (116083539): relaxin family peptide receptor 3 [K08397]
- Rxfp4 (116094109): relaxin family peptide receptor 4 [K08398]
- Creb5 (116098936): cyclic AMP-responsive element-binding protein 5 isoform X1 [K09047]
- Creb3l3 (116076210): cyclic AMP-responsive element-binding protein 3-like protein 3 [K09048]
- Creb3l1 (116090490): cyclic AMP-responsive element-binding protein 3-like protein 1 [K09048]
- Creb3l4 (116093212): cyclic AMP-responsive element-binding protein 3-like protein 4 isoform X1 [K09048]
- Creb3 (116095903): cyclic AMP-responsive element-binding protein 3 [K09048]
- Creb3l2 (116098735): cyclic AMP-responsive element-binding protein 3-like protein 2 isoform X1 [K09048]
- Atf6b (116075007): cyclic AMP-dependent transcription factor ATF-6 beta [K09049]
- Acta2 (116103759): actin, aortic smooth muscle [K12313]
- Nos1 (116068288): nitric oxide synthase, brain isoform X1 [K13240; EC 1.14.13.39]
- Nos2 (116076938): nitric oxide synthase, inducible isoform X1 [K13241; EC 1.14.13.39]
- Nos3 (116097543): nitric oxide synthase, endothelial isoform X1 [K13242; EC 1.14.13.39]
- Tgfb1 (116101857): transforming growth factor beta-1 proprotein [K13375]
- Edn1 (116081785): endothelin-1 [K16366]
- Vegfb (116103472): vascular endothelial growth factor B isoform X1 [K16858]
- Shc2 (116076241): SHC-transforming protein 2 isoform X1 [K17447]
- Shc3 (116081462): SHC-transforming protein 3 [K17448]
- Shc4 (116090849): SHC-transforming protein 4 [K17449]
- Prkcz (116095810): protein kinase C zeta type [K18952; EC 2.7.11.13]
- Col3a1 (116088383): collagen alpha-1(III) chain [K19720]
- 116101138: relaxin 1/2 [K21998]
- Insl3 (116069529): insulin-like 3 [K21999]
- Rln3 (116104554): relaxin 3 [K22000]
- Insl5 (116095467): insulin-like 5 [K22001]
